# cytochrome P450 monooxygenase mediated pathway of arachidonic acid metabolism

Organism: Sus scrofa
Source: Rat Genome Database Pathway Ontology annotations
Evidence codes: ISO sequence orthology

Cytochrome P450 monooxygenase pathway is one the three major routes of arachidonic acid oxygenation.

Genes annotated directly (1):
- CYP4A90 (cytochrome P450 family 4 subfamily A member 90): ISO PMID:12857783

Identifier: PW:0000463
Parent terms: is a arachidonic acid metabolic pathway
